Molybdopterin biosynthesis in Desulfurispira natronophila

Class: Cofactor biosynthesis. Proteins placed by automatic annotation (unreviewed entries).

Member: molybdopterin adenylyltransferase (EC 2.7.7.75). Genes: HNR37_000802 (A0A7W7Y3N8)
  molybdopterin + ATP + H(+) = adenylyl-molybdopterin + diphosphate [RHEA:31331]
Member: molybdopterin molybdotransferase (EC 2.10.1.1). Genes: HNR37_000715 (A0A7W8DGE2), HNR37_002019 (A0A7W8DHN8)
  adenylyl-molybdopterin + molybdate = Mo-molybdopterin + AMP + H(+) [RHEA:35047]
Member: GTP 3',8-cyclase (EC 4.1.99.22). Genes: moaA (HNR37_001987, A0A7W7Y5U2)
  GTP + AH2 + S-adenosyl-L-methionine = (8S)-3',8-cyclo-7,8-dihydroguanosine 5'-triphosphate + 5'-deoxyadenosine + L-methionine + A + H(+) [RHEA:49576]
Member: cyclic pyranopterin monophosphate synthase (EC 4.6.1.17). Genes: moaC (HNR37_000556, A0A7W7Y366)
  (8S)-3',8-cyclo-7,8-dihydroguanosine 5'-triphosphate = cyclic pyranopterin phosphate + diphosphate [RHEA:49580]
